Lipid A biosynthesis in Paludibaculum fermentans P105

Genome GCF_015277775.1 (Acidobacteriota); 9 of 9 orthologous groups present.

- LpxA, Acyl-[acyl carrier protein]--UDP-N-acetylglucosamine O-acyltransferase (COG1043; EC 2.3.1.129): IRI77_RS24640 (WP_194447654.1, 258 aa), IRI77_RS29795 (WP_194448603.1, 262 aa)
- LpxC, UDP-3-O-acyl-N-acetylglucosamine deacetylase (COG0774; EC 3.5.1.108): IRI77_RS13905 (WP_194452644.1, 296 aa)
- LpxD, UDP-3-O-[3-hydroxymyristoyl] glucosamine N-acyltransferase (COG1044; EC 2.3.1.191): IRI77_RS25025 (WP_194447726.1, 306 aa), IRI77_RS29790 (WP_228486386.1, 324 aa), IRI77_RS32095 (WP_194449024.1, 345 aa)
- LpxB, Lipid A disaccharide synthetase (COG0763; EC 2.4.1.182): IRI77_RS19270 (WP_194446667.1, 383 aa)
- LpxK, Tetraacyldisaccharide-1-P 4'-kinase (Lipid A 4'-kinase) (COG1663; EC 2.7.1.130): IRI77_RS06990 (WP_194451355.1, 754 aa)
- KdsA, 3-deoxy-D-manno-octulosonic acid (KDO) 8-phosphate synthase (COG2877; EC 2.5.1.55): IRI77_RS28020 (WP_194448278.1, 269 aa)
- KdsB, CMP-2-keto-3-deoxyoctulosonic acid synthetase (COG1212; EC 2.7.7.38): IRI77_RS28010 (WP_194448276.1, 250 aa)
- KdtA, 3-deoxy-D-manno-octulosonic-acid transferase (COG1519; EC 2.4.99.12;EC 2.4.99.13): IRI77_RS06990 (WP_194451355.1, 754 aa)
- LpxP, Palmitoleoyl-ACP: Kdo2-lipid-IV acyltransferase (COG1560; EC 2.3.1.242): IRI77_RS06220 (WP_194451207.1, 298 aa)
